Organism: Enterococcus florum. Proteins placed by automatic annotation (unreviewed entries).

Member: glycine hydroxymethyltransferase (EC 2.1.2.1). Genes: glyA (NRIC_30040, A0A4P5PPX6)
  (6R)-5,10-methylene-5,6,7,8-tetrahydrofolate + glycine + H2O = (6S)-5,6,7,8-tetrahydrofolate + L-serine [RHEA:15481]
Member: formate--tetrahydrofolate ligase (EC 6.3.4.3). Genes: fhs (NRIC_15700, A0A4V0WPF5)
  (6S)-5,6,7,8-tetrahydrofolate + formate + ATP = (6R)-10-formyltetrahydrofolate + ADP + phosphate [RHEA:20221]
Member: methylenetetrahydrofolate dehydrogenase (NADP(+)) (EC 1.5.1.5); methenyltetrahydrofolate cyclohydrolase (EC 3.5.4.9). Genes: folD (NRIC_18720, A0A4P5PCH7)
  (6R)-5,10-methylene-5,6,7,8-tetrahydrofolate + NADP(+) = (6R)-5,10-methenyltetrahydrofolate + NADPH [RHEA:22812]
  (6R)-5,10-methenyltetrahydrofolate + H2O = (6R)-10-formyltetrahydrofolate + H(+) [RHEA:23700]

Pathway: tetrahydrofolate interconversion (one-carbon metabolism) in Enterococcus florum.
